Protein biosynthesis > aminoacyl-tRNA synthetase activities > glutamine-tRNA ligase
Musa acuminata, MapMan bin assignment (PLAZA 5.0)

Identifier: 17.2.6
Parent bin: Protein biosynthesis > aminoacyl-tRNA synthetase activities

Genes assigned to this bin (2):
- Ma01_g05540
- Ma06_g25920
